One subsystem of EMBL GEMs Hyalangium minutum DSM 14724, a genome-scale metabolic model of Hyalangium minutum DSM 14724: 11 reactions and 15 genes.
The model file names no subsystems; reactions are grouped by the subsystem or pathway that their identifiers have in BiGG, VMH, KEGG or MetaCyc, so a group may be only a fragment of its pathway.

- CoA + S Succinyldihydrolipoamide → Succinyl-CoA + Dihydrolipoamide in the cytosol. Oxoglutarate dehydrogenase (dihydrolipoamide S-succinyltransferase) (EC 2.3.1.61), encoded by WP_044194332.1.
- ATP + CoA + Succinate ⇌ ADP + Phosphate + Succinyl-CoA in the cytosol. Succinyl-CoA synthetase (ADP-forming) (EC 6.2.1.5), encoded by WP_044185305.1 and WP_044185308.1.
- Fumarate + H2O ⇌ L-Malate in the cytosol. Fumarase (EC 4.2.1.2), encoded by WP_044187856.1 or WP_083969254.1.
- L-Malate + NAD+ ⇌ H+ + NADH + Oxaloacetate in the cytosol. Malate dehydrogenase (EC 1.1.1.37), encoded by WP_044185319.1.
- Acetyl-CoA + H2O + Oxaloacetate → Citrate + CoA + H+ in the cytosol. Citrate synthase (EC 2.3.3.3), encoded by WP_044185363.1 or WP_044187553.1 or WP_044188600.1.
- Citrate ⇌ Isocitrate in the cytosol. Aconitase (EC 4.2.1.3), encoded by WP_044198413.1.
- Cis-Aconitate + H2O ⇌ Isocitrate in the cytosol. Aconitase (half-reaction B, Isocitrate hydro-lyase) (EC 4.2.1.3), encoded by WP_044198413.1.
- Isocitrate + NADP+ ⇌ 2-Oxoglutarate + CO2 + NADPH in the cytosol. Isocitrate dehydrogenase (NADP) (EC 1.1.1.42), encoded by WP_044185322.1.
- 2-Oxoglutarate + H+ → CO2 + Succinic semialdehyde in the cytosol. 2 oxoglutarate decarboxylase (EC 4.1.1.71), encoded by WP_044185344.1.
- Citrate ⇌ Cis-Aconitate + H2O in the cytosol. Aconitase (half-reaction A, Citrate hydro-lyase) (EC 4.2.1.3), encoded by WP_044198413.1.
- FADH2 + Fumarate → FAD + Succinate in the cytosol. Succinate dehydrogenase (EC 1.3.5.1), encoded by WP_044183659.1 and WP_044185312.1 and WP_044185315.1.

Subsystem: Citric Acid Cycle